# Integrin signaling - Prionailurus bengalensis (leopard cat)
KEGG pathway pbg04518
Organism: Prionailurus bengalensis (leopard cat) (Eukaryotes > Animals > Mammals > Carnivora)
The steps and any description are KEGG's general ones. This genome's genes are matched to them by orthology.

[Interactions and regulation (reference wiring, genes placed by orthology)]
- Key: -> activation, -| inhibition, => induced expression, =| repressed expression, --- binding, -+- dissociation, ..> indirect effect, -/- lost interaction, ... state change.
- LAMC3 group (LAMC3, LAMB4, LAMA1, LAMA2, LAMA5, LAMA3, LAMA4, LAMB1, LAMB2, LAMB3, LAMC1, LAMC2) -> the complex of ITGB1 + ITGA3
- VCAM1 -> the complex of ITGA9 + ITGB1
- FN1 -> the complex of ITGB1 + ITGA5
- FN1 -> the complex of ITGAV + ITGB1
- COL1A1 group (COL1A1, COL1A2, COL2A1, COL4A6, COL4A5, COL4A2, COL4A1, COL4A4, COL6A3, COL6A2, COL6A1, COL6A6, COL6A5, COL9A3, COL9A2, COL9A1, 122481854 [COL4A], 122492004 [COL6A]) -> the complex of ITGB1 + ITGA1
- LAMC3 group -> the complex of ITGB1 + ITGA1
- COL1A1 group -> the complex of ITGA2 + ITGB1
- LAMC3 group -> the complex of ITGA2 + ITGB1
- CHAD -> the complex of ITGA2 + ITGB1
- RELN -> the complex of ITGB1 + ITGA3
- THBS3 group (THBS3, COMP, THBS2, THBS4, THBS1) -> the complex of ITGB1 + ITGA3
- LAMC3 group -> the complex of ITGB1 + ITGA6
- SPP1 -> the complex of ITGA9 + ITGB1
- TNC group (TNC, TNN, TNR, TNXB) -> the complex of ITGA9 + ITGB1
- VCAM1 -> the complex of ITGB1 + ITGA4
- ICAM4 -> the complex of ITGB1 + ITGA4
- MADCAM1 -> the complex of ITGB1 + ITGA4
- CDH1 -> the complex of ITGAE + ITGB7
- ICAM1 group (ICAM1, ICAM2, ICAM3, ICAM4) -> the complex of ITGAL + ITGB2
- 122486797 [C3]/122486798 [C3]/122486799 [C3] -> the complex of ITGAM + ITGB2
- ICAM1/ICAM4 -> the complex of ITGAM + ITGB2
- FGA/FGB/FGG -> the complex of ITGAM + ITGB2
- FN1 -> the complex of ITGA8 + ITGB1
- VTN -> the complex of ITGA8 + ITGB1
- TNC group -> the complex of ITGA8 + ITGB1
- FBN1 -> the complex of ITGB1 + ITGA5
- DSPP -> the complex of ITGB1 + ITGA5
- SPP1 -> the complex of ITGB1 + ITGA5
- THBS3 group -> the complex of ITGB1 + ITGA5
- SPP1 -> the complex of ITGAV + ITGB1
- VTN -> the complex of ITGAV + ITGB1
- VTN -> the complex of ITGAV + ITGB3
- FN1 -> the complex of ITGAV + ITGB3
- VWF -> the complex of ITGAV + ITGB3
- SPP1 -> the complex of ITGAV + ITGB3
- COL1A1 group -> the complex of ITGA10 + ITGB1
- COL1A1 group -> the complex of ITGA11 + ITGB1
- LAMC3 group -> the complex of ITGB1 + ITGA7
- LAMC3 group -> the complex of ITGA6 + ITGB4
- FN1 -> the complex of ITGA4 + ITGB7
- FN1 -> the complex of ITGB1 + ITGA4
- SPP1 -> the complex of ITGB1 + ITGA4
- THBS3 group -> the complex of ITGB1 + ITGA4
- MADCAM1 -> the complex of ITGA4 + ITGB7
- VCAM1 -> the complex of ITGA4 + ITGB7
- 122486797 [C3]/122486798 [C3]/122486799 [C3] -> the complex of 122471410 [ITGAX] + ITGB2
- ICAM1/ICAM4 -> the complex of 122471410 [ITGAX] + ITGB2
- FGA/FGB/FGG -> the complex of 122471410 [ITGAX] + ITGB2
- ICAM3 -> the complex of ITGAD/122471409 [ITGAD] + ITGB2
- VCAM1 -> the complex of ITGAD/122471409 [ITGAD] + ITGB2
- FGA/FGB/FGG -> the complex of ITGAD/122471409 [ITGAD] + ITGB2
- the complex of NPNT + FREM1/FREM2 + FRAS1 -> the complex of ITGA8 + ITGB1
- FN1 -> the complex of ITGA2B + ITGB3
- VWF -> the complex of ITGA2B + ITGB3
- THBS3 group -> the complex of ITGA2B + ITGB3
- FGA/FGB/FGG -> the complex of ITGA2B + ITGB3
- THBS3 group -> the complex of ITGAV + ITGB3
- VTN -> the complex of ITGAV + ITGB5
- IBSP -> the complex of ITGAV + ITGB5
- SPP1 -> the complex of ITGAV + ITGB5
- DMP1 -> the complex of ITGAV + ITGB3
- FGA/FGB/FGG -> the complex of ITGAV + ITGB3
- TGFB1 -> the complex of ITGAV + ITGB5
- SPP1 -> the complex of ITGA4 + ITGB7
- FN1 -> the complex of ITGAD/122471409 [ITGAD] + ITGB2
- VTN -> the complex of ITGA2B + ITGB3
- FN1 -> the complex of ITGB6 + ITGAV
- TNC group -> the complex of ITGB6 + ITGAV
- FN1 -> the complex of ITGB8 + ITGAV
- DSPP -> the complex of ITGB6 + ITGAV
- TGFB1 -> the complex of ITGB6 + ITGAV
- TGFB1 -> the complex of ITGB8 + ITGAV
- CHAD group (LAMC3, CHAD, COL1A1, COL1A2, COL2A1, COL4A6, COL4A5, COL4A2, COL4A1, COL4A4, COL6A3, COL6A2, COL6A1, COL6A6, COL6A5, COL9A3, COL9A2, COL9A1, THBS3, COMP, THBS2, THBS4, FREM1, FREM2, DMP1, DSPP, FBN1, FGA, FGB, FGG, LAMB4, FN1, NPNT, LAMA1, LAMA2, TNC, TNN, TNR, TNXB, IBSP, ICAM1, ICAM2, ICAM3, ICAM4, LAMA5, LAMA3, LAMA4, LAMB1, LAMB2, LAMB3, LAMC1, LAMC2, RELN, SPP1, TGFB1, THBS1, VCAM1, VTN, VWF, FRAS1, MADCAM1, CDH1, 122481854 [COL4A], 122492004 [COL6A], 122486797 [C3], 122486798 [C3], 122486799 [C3]) -> the complex of ITGB1 group (ITGB1, ITGB2, ITGB3, ITGB4, ITGB5, ITGB6, ITGB7, ITGB8) + ITGA11 group (ITGA11, ITGA6, ITGA1, ITGA2, ITGA2B, ITGA3, ITGA4, ITGA5, ITGA7, ITGA9, ITGAD, ITGAE, ITGAL, ITGAM, ITGAV, ITGA10, ITGA8, 122471409 [ITGAD], 122471410 [ITGAX])
- the complex of ITGB1 group + ITGA11 group -> FLNA/FLNB; TLN2/TLN1; VCL; PXN; ACTN1/ACTN4; FERMT2/FERMT1/FERMT3; the complex of PARVB/PARVG/PARVA + LIMS1/LIMS2 + ILK; PTK2; SRC
- PXN -> ACTB/ACTG1
- VCL -> ACTB/ACTG1
- TLN2/TLN1 -> ACTB/ACTG1
- FLNA/FLNB -> ACTB/ACTG1
- the complex of PARVB/PARVG/PARVA + LIMS1/LIMS2 + ILK -> ACTB/ACTG1; ARHGEF6
- ARHGEF6 -> RAC1 group (RAC1, RAC2, RAC3, 122474541 [RAC1]); CDC42/122480120 [CDC42]
- CDC42/122480120 [CDC42] -> ACTB/ACTG1 (indirect effect)
- RAC1 group -> ACTB/ACTG1 (indirect effect)
- ACTN1/ACTN4 -> ACTB/ACTG1
- SRC -> PIK3R3 group (PIK3R3, PIK3R2, PIK3R1, PIK3CD, PIK3CA, PIK3CB)
- PIK3R3 group -> AKT1/AKT3/AKT2 (indirect effect)
- AKT1/AKT3/AKT2 -> MTOR (phosphorylation)
- PTK2 -> PIK3R3 group
- ILK -| GSK3B (phosphorylation)
- ILK -> AKT1/AKT3/AKT2 (phosphorylation)
- GSK3B -| CTNNB1 (phosphorylation)
- CTNNB1 -> CCND1/CCND2/CCND3 (indirect effect)
- EGF group (EGF, VEGFC, VEGFD, HGF, IGF1, PDGFA, PDGFB, PGF, PDGFC, PDGFD, VEGFA, VEGFB) -> EGFR group (EGFR, ERBB2, FLT1, FLT4, IGF1R, KDR, MET, PDGFRA, PDGFRB)
- EGFR group --- NCK2
- NCK2 --- LIMS1/LIMS2

[Genes]
- PIK3CD (122482064): phosphatidylinositol 4,5-bisphosphate 3-kinase catalytic subunit delta isoform isoform X1 [K00922; EC 2.7.1.153]
- PIK3CA (122491710): phosphatidylinositol 4,5-bisphosphate 3-kinase catalytic subunit alpha isoform [K00922; EC 2.7.1.153]
- PIK3CB (122491934): LOW QUALITY PROTEIN: phosphatidylinositol 4,5-bisphosphate 3-kinase catalytic subunit beta isoform [K00922; EC 2.7.1.153]
- CTNNB1 (122492117): catenin beta-1 [K02105]
- PIK3R3 (122480440): phosphatidylinositol 3-kinase regulatory subunit gamma [K02649]
- PIK3R2 (122487093): phosphatidylinositol 3-kinase regulatory subunit beta [K02649]
- PIK3R1 (122489641): phosphatidylinositol 3-kinase regulatory subunit alpha isoform X1 [K02649]
- GSK3B (122491479): glycogen synthase kinase-3 beta isoform X1 [K03083; EC 2.7.11.26]
- VWF (122473269): von Willebrand factor [K03900]
- FGA (122475239): fibrinogen alpha chain [K03903]
- FGB (122475245): fibrinogen beta chain [K03904]
- FGG (122475236): fibrinogen gamma chain [K03905]
- 122486797: LOW QUALITY PROTEIN: complement C3-like [K03990]
- 122486798: complement C3-like [K03990]
- 122486799: complement C3-like [K03990]
- EGF (122477450): LOW QUALITY PROTEIN: pro-epidermal growth factor [K04357]
- PDGFA (122471191): platelet-derived growth factor subunit A isoform X1 [K04359]
- EGFR (122487677): LOW QUALITY PROTEIN: epidermal growth factor receptor [K04361; EC 2.7.10.1]
- PDGFRA (122478872): platelet-derived growth factor receptor alpha [K04363; EC 2.7.10.1]
- RAC1 (122471262): ras-related C3 botulinum toxin substrate 1 isoform X1 [K04392]
- 122474541: LOW QUALITY PROTEIN: ras-related C3 botulinum toxin substrate 1-like [K04392]
- CDC42 (122480065): cell division control protein 42 homolog isoform X1 [K04393]
- 122480120: LOW QUALITY PROTEIN: cell division control protein 42 homolog [K04393]
- FLNA (122476821): filamin-A isoform X1 [K04437]
- AKT1 (122469592): RAC-alpha serine/threonine-protein kinase isoform X1 [K04456; EC 2.7.11.1]
- AKT3 (122476061): RAC-gamma serine/threonine-protein kinase isoform X1 [K04456; EC 2.7.11.1]
- AKT2 (122494042): RAC-beta serine/threonine-protein kinase isoform X1 [K04456; EC 2.7.11.1]
- CCND1 (122484101): G1/S-specific cyclin-D1 [K04503]
- THBS3 (122476162): thrombospondin-3 isoform X1 [K04659]
- COMP (122487123): cartilage oligomeric matrix protein [K04659]
- THBS2 (122490195): thrombospondin-2 isoform X1 [K04659]
- THBS4 (122490330): thrombospondin-4 [K04659]
- ERBB2 (122485481): receptor tyrosine-protein kinase erbB-2 isoform X1 [K05083; EC 2.7.10.1]
- IGF1R (122468290): insulin-like growth factor 1 receptor [K05087; EC 2.7.10.1]
- PDGFRB (122493456): platelet-derived growth factor receptor beta isoform X1 [K05089; EC 2.7.10.1]
- FLT1 (122481013): vascular endothelial growth factor receptor 1 [K05096; EC 2.7.10.1]
- FLT4 (122485844): vascular endothelial growth factor receptor 3 isoform X1 [K05097; EC 2.7.10.1]
- KDR (122478869): vascular endothelial growth factor receptor 2 [K05098; EC 2.7.10.1]
- MET (122488133): hepatocyte growth factor receptor [K05099; EC 2.7.10.1]
- VEGFA (122489562): vascular endothelial growth factor A isoform X1 [K05448]
- VEGFC (122470391): vascular endothelial growth factor C [K05449]
- VEGFD (122477565): vascular endothelial growth factor D [K05449]
- PDGFC (122475093): platelet-derived growth factor C isoform X1 [K05450]
- PDGFD (122482899): platelet-derived growth factor D isoform X1 [K05450]
- IGF1 (122472604): insulin-like growth factor I isoform X1 [K05459]
- HGF (122487823): hepatocyte growth factor isoform X1 [K05460]
- LAMC1 (122476097): laminin subunit gamma-1 [K05635]
- LAMB1 (122487737): laminin subunit beta-1 [K05636]
- LAMA1 (122470575): laminin subunit alpha-1 [K05637]
- LAMA2 (122489971): laminin subunit alpha-2 isoform X1 [K05637]
- CDH1 (122495148): cadherin-1 [K05689]
- ACTB (122471245): actin beta/gamma 1 [K05692]
- ACTG1 (122485935): actin beta/gamma 1 [K05692]
- ACTN1 (122467778): alpha-actinin-1 isoform X1 [K05699]
- ACTN4 (122494093): alpha-actinin-4 isoform X1 [K05699]
- VCL (122493471): vinculin [K05700]
- SRC (122496297): proto-oncogene tyrosine-protein kinase Src isoform X1 [K05704; EC 2.7.10.2]
- FN1 (122481737): fibronectin isoform X1 [K05717]
- ITGAL (122471448): integrin alpha-L isoform X1 [K05718]
- ITGB1 (122473976): integrin beta-1 isoform X1 [K05719]
- PTK2 (122495851): focal adhesion kinase 1 isoform X1 [K05725; EC 2.7.10.2]
- ARHGEF6 (122477578): rho guanine nucleotide exchange factor 6 isoform X1 [K05729]
- PXN (122470298): paxillin isoform X1 [K05760]
- COL1A1 (122486092): collagen alpha-1(I) chain isoform X1 [K06236]
- COL1A2 (122487891): collagen alpha-2(I) chain isoform X1 [K06236]
- COL4A6 (122477549): collagen alpha-6(IV) chain isoform X1 [K06237]
- COL4A5 (122477664): collagen alpha-5(IV) chain isoform X1 [K06237]
- COL4A2 (122479647): collagen alpha-2(IV) chain [K06237]
- COL4A1 (122480338): collagen alpha-1(IV) chain [K06237]
- COL4A4 (122481853): collagen alpha-4(IV) chain isoform X1 [K06237]
- 122481854: collagen alpha-3(IV) chain-like isoform X1 [K06237]
- COL6A3 (122481956): collagen alpha-3(VI) chain isoform X1 [K06238]
- COL6A2 (122491072): collagen alpha-2(VI) chain isoform X1 [K06238]
- COL6A1 (122491073): collagen alpha-1(VI) chain [K06238]
- COL6A6 (122492002): collagen alpha-6(VI) chain [K06238]
- COL6A5 (122492003): collagen alpha-5(VI) chain [K06238]
- 122492004: collagen alpha-4(VI) chain-like isoform X1 [K06238]
- LAMA5 (122467189): laminin subunit alpha-5 isoform X1 [K06240]
- LAMA3 (122470645): LOW QUALITY PROTEIN: laminin subunit alpha-3 [K06240]
- LAMA4 (122489882): LOW QUALITY PROTEIN: laminin subunit alpha-4 [K06241]
- LAMB2 (122488689): laminin subunit beta-2 isoform X1 [K06243]
- LAMB3 (122476346): laminin subunit beta-3 [K06244]
- LAMB4 (122487736): laminin subunit beta-4 [K06245]
- LAMC2 (122475881): laminin subunit gamma-2 [K06246]
- LAMC3 (122475400): laminin subunit gamma-3 [K06247]
- CHAD (122485377): chondroadherin [K06248]
- RELN (122487778): reelin isoform X1 [K06249; EC 3.4.21.-]
- SPP1 (122478673): osteopontin isoform X1 [K06250]
- VTN (122485171): vitronectin [K06251]
- TNC (122474762): tenascin isoform X1 [K06252]
- TNN (122475676): tenascin-N isoform X1 [K06252]
- TNR (122476392): tenascin-R [K06252]
- TNXB (122478270): tenascin-X isoform X1 [K06252]
- IBSP (122478677): bone sialoprotein 2 [K06253]
- TLN2 (122468557): talin [K06271]
- TLN1 (122474962): talin [K06271]
- ILK (122483502): integrin-linked protein kinase isoform X1 [K06272; EC 2.7.11.1]
- PARVB (122472876): parvin [K06275]
- PARVG (122472877): parvin [K06275]
- PARVA (122483573): parvin [K06275]
- ITGAM (122471411): integrin alpha-M isoform X1 [K06461]
- 122471410: integrin alpha-X-like isoform X1 [K06462]
- ITGB2 (122491083): integrin beta-2 [K06464]
- ITGA2B (122485686): integrin alpha-IIb [K06476]
- ITGA1 (122493962): integrin alpha-1 [K06480]
- ITGA2 (122493943): integrin alpha-2 [K06481]
- ITGA3 (122486099): integrin alpha-3 isoform X1 [K06482]
- ITGA4 (122481525): integrin alpha-4 [K06483]
- ITGA5 (122473531): integrin alpha-5 [K06484]
- ITGA6 (122481459): integrin alpha-6 isoform X1 [K06485]
- ICAM3 (122486857): LOW QUALITY PROTEIN: intercellular adhesion molecule 3 [K06486]
- ITGAV (122481545): integrin alpha-V [K06487]
- ICAM1 (122486853): intercellular adhesion molecule 1 isoform X1 [K06490]
- ITGB3 (122485742): integrin beta-3 [K06493]
- ICAM2 (122485774): intercellular adhesion molecule 2 isoform X1 [K06523]
- ITGAE (122485076): LOW QUALITY PROTEIN: integrin alpha-E [K06524]
- ITGB4 (122485907): integrin beta-4 isoform X1 [K06525]
- VCAM1 (122480839): vascular cell adhesion protein 1 isoform X1 [K06527]
- ICAM4 (122486854): intercellular adhesion molecule 4 [K06581]
- ITGA7 (122473717): integrin alpha-7 isoform X1 [K06583]
- ITGA8 (122473369): integrin alpha-8 [K06584]
- ITGA9 (122492165): integrin alpha-9 isoform X1 [K06585]
- ITGA10 (122481064): integrin alpha-10 isoform X1 [K06586]
- ITGA11 (122467618): integrin alpha-11 [K06587]
- ITGB5 (122491534): integrin beta-5 isoform X1 [K06588]
- ITGB6 (122481375): integrin beta-6 [K06589]
- ITGB7 (122473466): integrin beta-7 [K06590]
- ITGB8 (122487978): integrin beta-8 [K06591]
- ITGAD (122471406): integrin alpha-D [K06594]
- 122471409: integrin alpha-D-like [K06594]
- MADCAM1 (122486603): mucosal vascular addressin cell adhesion molecule 1 [K06779]
- NPNT (122477779): nephronectin [K06824]
- FBN1 (122468675): fibrillin-1 [K06825]
- MTOR (122479919): serine/threonine-protein kinase mTOR isoform X1 [K07203; EC 2.7.11.1]
- RAC2 (122472709): ras-related C3 botulinum toxin substrate 2 isoform X1 [K07860]
- RAC3 (122485969): ras-related C3 botulinum toxin substrate 3 isoform X1 [K07861]
- COL9A3 (122467172): collagen alpha-3(IX) chain [K08131]
- COL9A2 (122482148): collagen alpha-2(IX) chain isoform X1 [K08131]
- COL9A1 (122490480): collagen alpha-1(IX) chain [K08131]
- CCND2 (122472689): G1/S-specific cyclin-D2 [K10151]
- CCND3 (122489512): G1/S-specific cyclin-D3 isoform X1 [K10152]
- TGFB1 (122494005): transforming growth factor beta-1 proprotein isoform X1 [K13375]
- THBS1 (122468795): thrombospondin-1 [K16857]
- VEGFB (122483956): vascular endothelial growth factor B isoform X1 [K16858]
- PGF (122469337): placenta growth factor isoform X1 [K16859]
- FERMT1 (122496553): kindlin 1 [K17082]
- FERMT2 (122469103): LOW QUALITY PROTEIN: fermitin family homolog 2 [K17083]
- FERMT3 (122483947): kindlin 3 [K17084]
- PDGFB (122472773): platelet-derived growth factor subunit B isoform X1 [K17386]
- COL2A1 (122473337): collagen alpha-1(II) chain isoform X1 [K19719]
- NCK2 (122496665): NCK adaptor protein 2 [K19862]
- DMP1 (122478675): dentin matrix acidic phosphoprotein 1 [K23328]
- LIMS1 (122466877): LIM and senescent cell antigen-like-containing domain protein 1 isoform X1 [K23354]
- LIMS2 (122481218): LIM and senescent cell antigen-like-containing domain protein 2 isoform X1 [K23354]
- FRAS1 (122478754): extracelluar matrix protein FRAS1 [K23379]
- FREM1 (122475032): FRAS1-related extracelluar matrix protein 1/2 [K23380]
- FREM2 (122481723): FRAS1-related extracelluar matrix protein 1/2 [K23380]
- DSPP (122478674): dentin sialophosphoprotein [K23573]
- FLNB (122487364): filamin-B [K27392]
